EMBL GEMs Hymenobacter terrenus MIMtkLc17: Sulfur metabolism
Organism: Hymenobacter terrenus MIMtkLc17
5 reactions and 3 genes.
The model file names no subsystems; reactions are grouped by the subsystem or pathway that their identifiers have in BiGG, VMH, KEGG or MetaCyc, so a group may be only a fragment of its pathway.

- Adenosine 5'-phosphosulfate + Reduced thioredoxin => AMP + 2 H+ + Sulfite + Oxidized thioredoxin in the cytosol. Adenosine 5'-phosphosulfate reductase; (EC 1.8.4.10), encoded by WP_046245075.1.
- 2 Reduced glutathione + Thiosulfate <=> Oxidized glutathione + Hydrogen sulfide + Sulfite in the cytosol. Thiosulfate Reductase (EC 2.8.1.3), no gene assigned.
- Reduced FMN + O2 + Taurine => Aminoacetaldehyde + FMN + H+ + H2O + Sulfite in the cytosol. FMNH2 dependent monooxygenase, encoded by WP_046245624.1.
- Aminoacetaldehyde + H2O + NAD+ => Glycine + 2 H+ + NADH in the cytosol. Aminoacetaldehyde oxidation, encoded by WP_046245843.1.
- 3 H2O + 3 NADP+ + Methanethiol <=> 4 H+ + Methanesulfonate + 3 NADPH in the cytosol. Metanesulfonate reductase  NADPH2 (EC 1.8.2.2), no gene assigned.